# Teichoic acid biosynthesis - Candidatus Blochmanniella chromaiodes
KEGG pathway bchr00552
Organism: Candidatus Blochmanniella chromaiodes (Prokaryotes > Bacteria > Enterobacteria > Blochmanniella)
Derived from the reference map by orthology, which does not show that the pathway is active here.
Class: Metabolism > Glycan biosynthesis and metabolism

Teichoic acids (TAs) are a class of cell surface glycopolymers found in the cell wall of Gram-positive bacteria. They are anionic polymers consisting of glycerol phosphate (GroP) or ribitol phosphate (RboP) repeat units linked by phosphodiester bonds. There are two types of teichoic acids: wall teichoic acid (WTA), which is attached to peptidoglycan by a disaccharide linkage unit, and lipoteichoic acid (LTA), which is attached to the plasma membrane by the Glc-DAG anchor. The repat units of both WTA and LTA may further be modified by glycosyl residues and/or D-alanine esters, generating structural variations.

## Reactions
* di-trans,poly-cis-Undecaprenyl diphosphate => di-trans,poly-cis-Undecaprenyl phosphate. di-trans,poly-cis-Undecaprenyl diphosphate + H2O <=> di-trans,poly-cis-Undecaprenyl phosphate + Orthophosphate (R05627, EC 3.6.1.27). Catalysed by undecaprenyl-diphosphatase: uppP (BCHRO640_063).
